Protein modification > phosphorylation > TKL protein kinase superfamily > protein kinase (LRR-IV)
Digitaria exilis, MapMan bin assignment (PLAZA 5.0)

Identifier: 18.4.1.4
Parent bin: Protein modification > phosphorylation > TKL protein kinase superfamily

Genes assigned to this bin (6):
Dexi4A01G0002270, Dexi4B01G0002390, Dexi5A01G0017960, Dexi5B01G0018340, Dexi6A01G0001900, Dexi6B01G0001670
